Organism: Terrihabitans soli IZ6, genome GCF_014191545.1 (Alphaproteobacteria); 10 of 12 orthologous groups of one pathway present.

- CpaA, Flp/Tad pilus assembly peptidase CpaA/TadV (COG4960): IZ6_RS13920 (WP_222875639.1, 170 aa)
- CpaB, Flp/Tad pilus assembly protein CpaB/RcpC (COG3745): IZ6_RS13915 (WP_222875638.1, 264 aa)
- CpaC, Flp/Tad pilus assembly secretin CpaC/RcpA (COG4964): IZ6_RS13910 (WP_225873916.1, 456 aa), IZ6_RS13930 (WP_222875641.1, 169 aa)
- CpaE, Flp/Tad pilus assembly ATPase CpaE/TadZ, contains N-terminal REC/TadZ_N domain (COG4963): IZ6_RS13900 (WP_222875635.1, 409 aa)
- CpaF, Flp/Tad pilus assembly ATPase CpaF/TadA (COG4962): IZ6_RS13895 (WP_225873915.1, 499 aa)
- Flp, Flp/Tad pilus pilin protein Flp (COG3847): IZ6_RS02280 (WP_222877515.1, 58 aa), IZ6_RS13925 (WP_222875640.1, 57 aa)
- TadB, Flp/Tad pilus assembly platform protein TadB (COG4965): IZ6_RS13890 (WP_222875634.1, 323 aa)
- TadC, Flp/Tad pilus assembly platform protein TadC (COG2064): IZ6_RS13885 (WP_222877642.1, 325 aa)
- TadD, Flp/Tad pilus assembly pilotin TadD, contains TPR repeats (COG5010): IZ6_RS13880 (WP_222875633.1, 212 aa), IZ6_RS14965 (WP_222875834.1, 491 aa)
- TadE, Flp/Tad pilus assembly protein TadE/TadG (TadG includes C-terminal von Willebrand factor A (vWFA) domain) (COG4961): IZ6_RS05310 (WP_222876958.1, 405 aa), IZ6_RS06545 (WP_222877193.1, 534 aa), IZ6_RS11625 (WP_222877619.1, 418 aa), IZ6_RS13935 (WP_222875642.1, 177 aa), IZ6_RS13940 (WP_222875643.1, 191 aa), IZ6_RS15765 (WP_222875974.1, 151 aa), IZ6_RS15770 (WP_225873940.1, 177 aa)
Not found in this genome: RcpB (COG6008), TadF (COG6007)

Pathway or system: Flp/Tad pili.
